Biosynthesis of DHA-derived SPMs

Organism: Saccharomyces cerevisiae
Source: Reactome R-SCE-9018677; GO: long-chain fatty acid biosynthetic process (GO:0042759)

Inferred computationally, by protein orthology, from the curated human pathway; names of forms and residue numbers follow that pathway's proteins.

References, PMID: 12391014, 25359497, 19050288, 28694914, 21766791

Parent pathway: Biosynthesis of specialized proresolving mediators (SPMs)
Contains the pathways:
- Biosynthesis of aspirin-triggered D-series resolvins
- Biosynthesis of D-series resolvins
- Biosynthesis of protectins

Genes (sub-pathways included) (1): LAP2